# Cytoskeleton organisation > microfilament network > myosin microfilament-based motor protein activities > class XI myosin motor protein

Organism: Glycine max
Source: MapMan bin assignment (MapMan store resource 533)

Genes assigned to this bin (18):
- glyma.03g249200
- LOC100777802 (myosin-13)
- LOC100786418 (myosin-5)
- LOC100786893 (myosin-15)
- LOC100788123 (myosin-22)
- LOC100790815 (myosin-17)
- LOC100791031 (myosin-6)
- LOC100791070 (myosin-9)
- LOC100792816 (myosin-10)
- LOC100795648 (myosin-1)
- LOC100796413 (myosin-4)
- LOC100803485 (myosin-14)
- LOC100804699 (myosin-3)
- LOC100804820 (myosin-19)
- LOC100816792 (myosin-24)
- LOC100817933 (myosin-18)
- LOC100819436 (myosin-8)
- LOC100819463 (myosin-20)

Identifier: 20.2.4.1
Parent bin: Cytoskeleton organisation > microfilament network > myosin microfilament-based motor protein activities
